# Cobalamin transport and metabolism - Bordetella petrii
KEGG pathway bpt04980
Organism: Bordetella petrii (Prokaryotes > Bacteria > Betaproteobacteria > Bordetella)
Projected from a reference pathway through KEGG orthologs, so not all of it need apply to this organism.
Class: Organismal Systems > Digestive system

Interactions and regulation (reference wiring, genes placed by orthology)
* Bpet4799 [MMAB] activates Cob(II)alamin by binding.

Genes
* Bpet4799: conserved hypothetical protein [K00798; EC 2.5.1.17]
* metH (Bpet0494): 5-methyltetrahydrofolate--homocysteine methyltransferase [K00548; EC 2.1.1.13]
